tRNA modification in Asaia bogorensis NBRC 16594

Genome GCF_001547995.1 (Alphaproteobacteria); 35 of 67 orthologous groups present.

- DusA, tRNA-dihydrouridine synthase (COG0042; EC 1.3.1.91): Asbog_RS01295 (WP_062163801.1, 367 aa)
- MiaA, tRNA A37 N6-isopentenylltransferase MiaA (COG0324; EC 2.5.1.75): Asbog_RS02155 (WP_062163920.1, 332 aa)
- MiaB, tRNA A37 methylthiotransferase MiaB (COG0621; EC 2.8.4.3): Asbog_RS08175 (WP_083510786.1, 472 aa), Asbog_RS12180 (WP_062165333.1, 414 aa)
- TsaB, tRNA A37 threonylcarbamoyladenosine modification protein TsaB (COG1214): Asbog_RS00775 (WP_062163738.1, 220 aa)
- TsaC, tRNA A37 threonylcarbamoyladenosine synthetase subunit TsaC/SUA5/YrdC (COG0009; EC 2.7.7.87): Asbog_RS03895 (WP_023978945.1, 337 aa)
- TsaD, tRNA A37 threonylcarbamoyltransferase TsaD (COG0533; EC 2.3.1.234): Asbog_RS08890 (WP_062164849.1, 362 aa)
- TsaE, tRNA A37 threonylcarbamoyladenosine biosynthesis protein TsaE (COG0802): Asbog_RS00995 (WP_062163761.1, 144 aa)
- TrmB, tRNA G46 N7-methylase TrmB (COG0220; EC 2.1.1.33): Asbog_RS13995 (WP_062165571.1, 237 aa)
- TrmD, tRNA G37 N-methylase TrmD (COG0336; EC 2.1.1.228): Asbog_RS04800 (WP_062164272.1, 233 aa)
- MnmA, tRNA U34 2-thiouridine synthase MnmA/TrmU, contains the PP-loop ATPase domain (COG0482; EC 2.8.1.13): Asbog_RS10165 (WP_023979602.1, 354 aa)
- MnmE, tRNA U34 5-carboxymethylaminomethyl modifying GTPase MnmE/TrmE (COG0486): Asbog_RS13630 (WP_146926675.1, 434 aa)
- MnmG, tRNA U34 5-carboxymethylaminomethyl modifying enzyme MnmG/GidA (COG0445): Asbog_RS13625 (WP_062165526.1, 618 aa)
- PcnB, tRNA nucleotidyltransferase/poly(A) polymerase (COG0617; EC 2.7.7.72): Asbog_RS03820 (WP_062164134.1, 423 aa)
- QueA, S-adenosylmethionine:tRNA-ribosyltransferase-isomerase (queuine synthetase) (COG0809; EC 2.4.99.17): Asbog_RS03190 (WP_062164067.1, 345 aa)
- QueC, 7-cyano-7-deazaguanine synthase (queuosine biosynthesis) (COG0603; EC 6.3.4.20): Asbog_RS01515 (WP_062163830.1, 233 aa)
- QueD, 6-pyruvoyl-tetrahydropterin synthase (COG0720; EC 4.1.2.50): Asbog_RS01510 (WP_062163829.1, 182 aa)
- QueE, 7-carboxy-7-deazaguanine synthase NrdG/QueE (COG0602; EC:4.3.99.3): Asbog_RS01520 (WP_062163831.1, 213 aa)
- QueFC, NADPH-dependent 7-cyano-7-deazaguanine reductase QueF, C-terminal domain (COG0780; EC 1.7.1.13): Asbog_RS00930 (WP_023979818.1, 156 aa)
- QueG, Epoxyqueuosine reductase QueG (queuosine biosynthesis) (COG1600; EC 1.17.99.6): Asbog_RS03180 (WP_062164065.1, 353 aa)
- SpoU, tRNA G18 (ribose-2'-O)-methylase SpoU (COG0566; EC 2.1.1.34): Asbog_RS02390 (WP_083510661.1, 288 aa)
- TadA, tRNA(Arg) A34 adenosine deaminase TadA (COG0590; EC 3.5.4.33): Asbog_RS00090 (WP_062165591.1, 148 aa), Asbog_RS07390 (WP_062164636.1, 165 aa)
- RluF, tRNA(Tyr)-35 pseudouridylate synthase RluF (COG1187): Asbog_RS00080 (WP_051757741.1, 268 aa)
- Tgt, Queuine/archaeosine tRNA-ribosyltransferase (COG0343; EC 2.4.2.29): Asbog_RS03185 (WP_062164066.1, 390 aa)
- TilS, tRNA(Ile)-lysidine synthase TilS/MesJ or tRNA-C32 2-thiocytidine synthase TtcA (COG0037; EC 6.3.4.19;EC 2.8.1.-): Asbog_RS09615 (WP_062164983.1, 429 aa)
- Trm4, tRNA-C34 or C48 C5-methylase Trm4/Trm9 (COG0144; EC:2.1.1.229;EC 2.1.1.-): Asbog_RS05985 (WP_062164433.1, 430 aa), Asbog_RS10230 (WP_062165059.1, 420 aa)
- Trm7, tRNA-C32/G34 (ribose-2'-O)-methylase Trm7 (COG0293; EC 2.1.1.205): Asbog_RS08045 (WP_062164743.1, 265 aa)
- TrmA, tRNA/tmRNA/rRNA uracil-C5-methylase, TrmA/RlmC/RlmD family (COG2265; EC 2.1.1.35;EC 2.1.1.189;EC 2.1.1.190): Asbog_RS05410 (WP_062164359.1, 428 aa)
- TrmJ, tRNA-C32,U32 (ribose-2'-O)-methylase TrmJ or a related methyltransferase (COG0565; EC 2.1.1.200): Asbog_RS09500 (WP_171840683.1, 259 aa)
- CmoB, tRNA-U34 carboxymethyltransferase CmoB (COG0500; EC 2.5.1.-): Asbog_RS04360 (WP_062164211.1, 264 aa)
- CmoM, tRNA-U34 5-carboxymethoxyuridine methylase CmoM (COG2227; EC:2.1.1.-): Asbog_RS05715 (WP_062164397.1, 249 aa)
- TapT, tRNA-U47 aminocarboxypropyltransferase TapT (COG1187; EC:2.5.1.25): Asbog_RS00080 (WP_051757741.1, 268 aa)
- TrmN6, tRNA1(Val) A37 N6-methylase TrmN6 (COG4123; EC 2.1.1.223): Asbog_RS08245 (WP_062164767.1, 271 aa)
- TrmR, tRNA 5-hydroxyU34 O-methylase TrmR/YrrM (COG4122; EC 2.1.1.-): Asbog_RS05830 (WP_083510733.1, 400 aa)
- TruA, tRNA-U38,U39,U40 pseudouridine synthase TruA (COG0101; EC 5.4.99.12): Asbog_RS09240 (WP_062164916.1, 263 aa)
- TruB, tRNA-U55 pseudouridine synthase TruB (COG0130; EC 5.4.99.25): Asbog_RS10280 (WP_062165879.1, 317 aa)
Not found in this genome: MiaE (COG4445), TcdA (COG1179), Bud32 (COG3642), Pcc1 (COG2892), Trm11 (COG1041), MnmC (COG4121), CCA1 (COG1746), Cgi121 (COG1617), Gcd14 (COG2519), Pus10 (COG1258), SEN2 (COG1676), SelU (COG2603), Tan1 (COG1818), Thg1 (COG4021), TiaS (COG1571), TmcA (COG1444), TmcAL (COG1323), Trl1 (COG5324), Trm5 (COG2520), TrmFO (COG1206), Dcm (COG0270), TrmK (COG2384), TrmL (COG0219), TrmO (COG1720), TrmY (COG1901), Trm1 (COG1867), Trm10 (COG2419), Trm14 (COG0116), TruD (COG0585), Tyw1 (COG0731), Tyw3 (COG1590),  (COG2117)
